MapMan bin: Cellular respiration > oxidative phosphorylation > cytochrome c > CCM cytochrome c maturation system (system I) > apocytochrome-heme assembly complex
Species: Oryza brachyantha
Database: MapMan bin assignment (PLAZA 5.0)
Identifier: 2.4.4.2.3
Parent bin: Cellular respiration > oxidative phosphorylation > cytochrome c > CCM cytochrome c maturation system (system I)
Child terms with annotated genes: Cellular respiration > oxidative phosphorylation > cytochrome c > CCM cytochrome c maturation system (system I) > apocytochrome-heme assembly complex > component CcmH (1)

Cellular respiration > oxidative phosphorylation > cytochrome c > CCM cytochrome c maturation system (system I) > apocytochrome-heme assembly complex > component CcmH (1):
OB02G20690
